L-proline biosynthesis in Paraburkholderia franconis

Class: Amino-acid biosynthesis. Proteins placed by automatic annotation (unreviewed entries).

Sub-pathway: L-glutamate 5-semialdehyde from L-glutamate
Step 1 of 2: glutamate 5-kinase (EC 2.7.2.11). Genes: proB (GCT13_03235, A0A7X1TED7)
  L-glutamate + ATP = L-glutamyl 5-phosphate + ADP [RHEA:14877]
Step 2 of 2: glutamate-5-semialdehyde dehydrogenase (EC 1.2.1.41). Genes: proA (GCT13_02910, A0A7X1N5T5)
  L-glutamate 5-semialdehyde + phosphate + NADP(+) = L-glutamyl 5-phosphate + NADPH + H(+) [RHEA:19541]

Sub-pathway: L-proline from L-glutamate 5-semialdehyde
Step 1 of 1: pyrroline-5-carboxylate reductase (EC 1.5.1.2). Genes: proC (GCT13_27210, A0A7X1TIG6)
  L-proline + NAD(+) = (S)-1-pyrroline-5-carboxylate + NADH + 2 H(+) [RHEA:14105]
  L-proline + NADP(+) = (S)-1-pyrroline-5-carboxylate + NADPH + 2 H(+) [RHEA:14109]
Step 1 of 1: pyrroline-5-carboxylate reductase (EC 1.5.1.2). Genes: proC (GCT13_02575, A0A7X1N5R4)
  L-proline + NADP(+) = (S)-1-pyrroline-5-carboxylate + NADPH + 2 H(+) [RHEA:14109]
  L-proline + NAD(+) = (S)-1-pyrroline-5-carboxylate + NADH + 2 H(+) [RHEA:14105]
